Galactose metabolism in unclassified Ruminococcaceae (metagenomic species pangenome msp_1637)
Subsystem of Gut microbiome atlas model msp_1637, a genome-scale metabolic model of unclassified Ruminococcaceae (metagenomic species pangenome msp_1637). It holds 22 reactions.
The model file names no subsystems; reactions are grouped by the subsystem or pathway that their identifiers have in BiGG, VMH, KEGG or MetaCyc, so a group may be only a fragment of its pathway.

1. UDPglucose 4-epimerase (rxn00214), EC 5.1.3.2
   UDP-glucose <-> UDP-galactose  (cytosol)

2. UDP-D-galactopyranose furanomutase (rxn00358), EC 5.4.99.9
   UDP-galactose <-> UDP-D-galacto-1,4-furanose  (cytosol)

3. UDPglucose:alpha-D-galactose-1-phosphate uridylyltransferase (rxn00701), EC 2.7.7.12
   UDP-glucose + D-Galactose 1-phosphate <-> UDP-galactose + Glucose-1-phosphate  (cytosol)

4. Galactosylglycerol galactohydrolase (rxn00819), EC 3.2.1.22
   H2O + Galactosylglycerol -> Glycerol + Galactose  (cytosol)

5. ATP:D-galactose 1-phosphotransferase (rxn00808), EC 2.7.1.6
   ATP + Galactose -> ADP + D-Galactose 1-phosphate  (cytosol)

6. 1-alpha-D-Galactosyl-myo-inositol galactohydrolase (rxn00890), EC 3.2.1.22
   H2O + Galactinol -> Galactose + L-Inositol  (cytosol)

7. Epimelibiose galactohydrolase (rxn00977), EC 3.2.1.22
   H2O + Epimelibiose -> Galactose + D-Mannose  (cytosol)

8. Melibiitol galactohydrolase (rxn02093), EC 3.2.1.22
   H2O + Melibiitol -> Galactose + Sorbitol  (cytosol)

9. D-Galactose 6-phosphate ketol-isomerase (rxn02318), EC 5.3.1.26
   6-Phospho-D-galactose <-> D-Tagatose 6-phosphate  (cytosol)

10. ATP:D-tagatose-6-phosphate 1-phosphotransferase (rxn02314), EC 2.7.1.11, 2.7.1.144, 2.7.1.145, 2.7.1.56
   ATP + D-Tagatose 6-phosphate -> ADP + D-Tagatose 1,6-biphosphate  (cytosol)

11. ITP:D-Tagatose 6-phosphate 1-phosphotransferase (rxn02317), EC 2.7.1.11
   ITP + D-Tagatose 6-phosphate <-> IDP + D-Tagatose 1,6-biphosphate  (cytosol)

12. CTP:D-Tagatose 6-phosphate 1-phosphotransferase (rxn02315), EC 2.7.1.11
   CTP + D-Tagatose 6-phosphate -> CDP + D-Tagatose 1,6-biphosphate  (cytosol)

13. UTP:D-Tagatose 6-phosphate 1-phosphotransferase (rxn02316), EC 2.7.1.11
   UTP + D-Tagatose 6-phosphate -> UDP + D-Tagatose 1,6-biphosphate  (cytosol)

14. a-galactosidase (stachyose) (rxn02596), EC 3.2.1.22
   H2O + Stachyose -> Galactose + Melitose  (cytosol)

15. Raffinose galactohydrolase (rxn00818), EC 3.2.1.22
   H2O + Melitose -> Sucrose + Galactose  (cytosol)

16. alpha-D-Glucoside glucohydrolase (rxn00575), EC 3.2.1.20, 3.2.1.26, 3.2.1.48
   H2O + Sucrose -> D-Glucose + D-Fructose  (cytosol)

17. Raffinose fructohydrolase (rxn01737), EC 3.2.1.26
   H2O + Melitose -> D-Fructose + Melibiose  (cytosol)

18. alpha-D-Glucoside glucohydrolase (rxn00817), EC 3.2.1.20, 3.2.1.22
   H2O + Melibiose -> D-Glucose + Galactose  (cytosol)

19. Stachyose fructohydrolase (rxn02597), EC 3.2.1.26
   H2O + Stachyose -> D-Fructose + Manninotriose  (cytosol)

20. rxn03838, EC 3.2.1.22
   H2O + Manninotriose -> Galactose + Melibiose  (cytosol)

21. Protein-N(pai)-phosphohistidine:N-Acetyl-D-galactosamine (rxn11878), EC 2.7.1.69
   H+ + N-Acetyl-D-chondrosamine + Protein N-pros-phosphohistidine -> N-Acetyl-D-galactosamine 6-phosphate + Protein histidine  (cytosol)

22. Protein-N(pai)-phosphohistidine:D-Galactosamine (rxn11879), EC 2.7.1.69
   H+ + D-Chondrosamine + Protein N-pros-phosphohistidine -> D-Galactosamine 6-phosphate + Protein histidine  (cytosol)